IMP biosynthesis via de novo pathway in Halorubrum kocurii JCM 14978

Class: Purine metabolism. Proteins placed by automatic annotation (unreviewed entries).

Sub-pathway: 5-amino-1-(5-phospho-D-ribosyl)imidazole from N(2)-formyl-N(1)-(5-phospho-D-ribosyl)glycinamide
Step 1 of 2: phosphoribosylformylglycinamidine synthase (EC 6.3.5.3). Genes: purS (C468_14712, M0NSD7), purL (C468_11810, M0NYD8)
  N(2)-formyl-N(1)-(5-phospho-beta-D-ribosyl)glycinamide + L-glutamine + ATP + H2O = 2-formamido-N(1)-(5-O-phospho-beta-D-ribosyl)acetamidine + L-glutamate + ADP + phosphate + H(+) [RHEA:17129]
Step 1 of 2: phosphoribosylformylglycinamidine synthase (EC 6.3.5.3); glutaminase (EC 3.5.1.2). Genes: purQ (C468_14707, M0NQN4)
  N(2)-formyl-N(1)-(5-phospho-beta-D-ribosyl)glycinamide + L-glutamine + ATP + H2O = 2-formamido-N(1)-(5-O-phospho-beta-D-ribosyl)acetamidine + L-glutamate + ADP + phosphate + H(+) [RHEA:17129]
  L-glutamine + H2O = L-glutamate + NH4(+) [RHEA:15889]
Step 2 of 2: phosphoribosylformylglycinamidine cyclo-ligase (EC 6.3.3.1). Genes: purM (C468_13501, M0NTS9)
  2-formamido-N(1)-(5-O-phospho-beta-D-ribosyl)acetamidine + ATP = 5-amino-1-(5-phospho-beta-D-ribosyl)imidazole + ADP + phosphate + H(+) [RHEA:23032]

Sub-pathway: 5-amino-1-(5-phospho-D-ribosyl)imidazole-4-carboxylate from 5-amino-1-(5-phospho-D-ribosyl)imidazole (N5-CAIR route)
Step 1 of 2: 5-(carboxyamino)imidazole ribonucleotide synthase (EC 6.3.4.18). Genes: purK (C468_12949, M0NTP3)
  5-amino-1-(5-phospho-beta-D-ribosyl)imidazole + hydrogencarbonate + ATP = 5-carboxyamino-1-(5-phospho-D-ribosyl)imidazole + ADP + phosphate + 2 H(+) [RHEA:19317]
Step 2 of 2: 5-(carboxyamino)imidazole ribonucleotide mutase (EC 5.4.99.18). Genes: purE (C468_12964, M0NRN7)
  5-carboxyamino-1-(5-phospho-D-ribosyl)imidazole + H(+) = 5-amino-1-(5-phospho-D-ribosyl)imidazole-4-carboxylate [RHEA:13193]

Sub-pathway: 5-amino-1-(5-phospho-D-ribosyl)imidazole-4-carboxamide from 5-amino-1-(5-phospho-D-ribosyl)imidazole-4-carboxylate
Step 1 of 2: phosphoribosylaminoimidazolesuccinocarboxamide synthase (EC 6.3.2.6). Genes: purC (C468_08324, M0P3R9)
  5-amino-1-(5-phospho-D-ribosyl)imidazole-4-carboxylate + L-aspartate + ATP = (2S)-2-[5-amino-1-(5-phospho-beta-D-ribosyl)imidazole-4-carboxamido]succinate + ADP + phosphate + 2 H(+) [RHEA:22628]

Sub-pathway: IMP from 5-formamido-1-(5-phospho-D-ribosyl)imidazole-4-carboxamide
Step 1 of 1: IMP cyclohydrolase (EC 3.5.4.10). Genes: purO (C468_02320, M0PHU9)
  IMP + H2O = 5-formamido-1-(5-phospho-D-ribosyl)imidazole-4-carboxamide [RHEA:18445]

Sub-pathway: N(1)-(5-phospho-D-ribosyl)glycinamide from 5-phospho-alpha-D-ribose 1-diphosphate
Step 1 of 2: amidophosphoribosyltransferase (EC 2.4.2.14). Genes: purF (C468_15784, M0NMH1)
  5-phospho-beta-D-ribosylamine + L-glutamate + diphosphate = 5-phospho-alpha-D-ribose 1-diphosphate + L-glutamine + H2O [RHEA:14905]
Step 2 of 2: phosphoribosylamine--glycine ligase (EC 6.3.4.13). Genes: purD (C468_14977, M0NQN2)
  5-phospho-beta-D-ribosylamine + glycine + ATP = N(1)-(5-phospho-beta-D-ribosyl)glycinamide + ADP + phosphate + H(+) [RHEA:17453]

Not placed at a step:
Other members. Genes: C468_13214 (M0NS24), C468_08651 (M0P6E3)
